A KEGG organism pathway
Organism: Kwoniella shandongensis (Eukaryotes > Fungi > Basidiomycetes > Tremellomycetes)
Genes are placed on KEGG's reference pathway by orthology. The organism may not use every step.
Only part of this genome's gene assignments is listed here.

Reaction sequence 1:
1. L-Glutamine => Carbamoyl phosphate. 2 ATP + L-Glutamine + HCO3- + H2O <=> 2 ADP + Orthophosphate + L-Glutamate + Carbamoyl phosphate (R00575, EC 6.3.5.5). Catalysed by carbamoyl-phosphate synthase large subunit: CI109_102103 (43591165); carbamoyl-phosphate synthase small subunit: CI109_106641 (43592496); carbamoyl-phosphate synthase / aspartate carbamoyltransferase: CI109_103412 (43589790).
2. Carbamoyl phosphate => N-Carbamoyl-L-aspartate. Carbamoyl phosphate + L-Aspartate <=> Orthophosphate + N-Carbamoyl-L-aspartate (R01397, EC 2.1.3.2). Catalysed by carbamoyl-phosphate synthase / aspartate carbamoyltransferase: CI109_103412.
3. N-Carbamoyl-L-aspartate <=> (S)-Dihydroorotate. (S)-Dihydroorotate + H2O <=> N-Carbamoyl-L-aspartate (R01993, EC 3.5.2.3). Catalysed by dihydroorotase: CI109_105039 (43589660).
4. (S)-Dihydroorotate <=> Orotate. (S)-Dihydroorotate + Quinone <=> Orotate + Hydroquinone (R01868, EC 1.3.5.2). Catalysed by dihydroorotate dehydrogenase: CI109_102419 (43588560).
5. Orotate + 5-Phospho-alpha-D-ribose 1-diphosphate <=> Orotidine 5'-phosphate. Orotidine 5'-phosphate + Diphosphate <=> Orotate + 5-Phospho-alpha-D-ribose 1-diphosphate (R01870, EC 2.4.2.10). Catalysed by orotate phosphoribosyltransferase: CI109_104308 (43588089).
6. Orotidine 5'-phosphate => UMP. Orotidine 5'-phosphate <=> UMP + CO2 (R00965, EC 4.1.1.23). Catalysed by orotidine-5'-phosphate decarboxylase: CI109_104934 (43591564).

Reaction sequence 2:
1. ADP => dADP. dADP + Thioredoxin disulfide + H2O <=> Thioredoxin + ADP (R02017, EC 1.17.4.1). Catalysed by ribonucleoside-diphosphate reductase subunit M1: CI109_103558 (43589837); ribonucleoside-diphosphate reductase subunit M2: CI109_106803 (43586241), CI109_104474 (43592116).
2. dADP => dATP. ATP + dADP <=> ADP + dATP (R01137, EC 2.7.4.6). Catalysed by nucleoside-diphosphate kinase: CI109_104691 (43590151), CI109_105936 (43591925).
3. New starting compound: GDP => dGDP. dGDP + Thioredoxin disulfide + H2O <=> GDP + Thioredoxin (R02019, EC 1.17.4.1). Catalysed by ribonucleoside-diphosphate reductase subunit M1: CI109_103558; ribonucleoside-diphosphate reductase subunit M2: CI109_106803, CI109_104474.
4. dGDP => dGTP. ATP + dGDP <=> ADP + dGTP (R01857, EC 2.7.4.6). Catalysed by nucleoside-diphosphate kinase: CI109_104691, CI109_105936.
5. New starting compound: CDP => dCDP. dCDP + Thioredoxin disulfide + H2O <=> Thioredoxin + CDP (R02024, EC 1.17.4.1). Catalysed by ribonucleoside-diphosphate reductase subunit M1: CI109_103558; ribonucleoside-diphosphate reductase subunit M2: CI109_106803, CI109_104474.
6. dCDP <=> dCTP. ATP + dCDP <=> ADP + dCTP (R02326, EC 2.7.4.6). Catalysed by nucleoside-diphosphate kinase: CI109_104691, CI109_105936.
7. New starting compound: UDP => dUDP. dUDP + Thioredoxin disulfide + H2O <=> Thioredoxin + UDP (R02018, EC 1.17.4.1). Catalysed by ribonucleoside-diphosphate reductase subunit M1: CI109_103558; ribonucleoside-diphosphate reductase subunit M2: CI109_106803, CI109_104474.
8. dUDP <=> dUTP. ATP + dUDP <=> ADP + dUTP (R02331, EC 2.7.4.6). Catalysed by nucleoside-diphosphate kinase: CI109_104691, CI109_105936.

Reaction sequence 3 (genes listed for only part of it):
1. UMP <=> UDP. Reaction R00158.
2. UDP <=> UTP. ATP + UDP <=> ADP + UTP (R00156, EC 2.7.4.6). Catalysed by nucleoside-diphosphate kinase: CI109_104691, CI109_105936.
3. UTP => CTP. ATP + UTP + Ammonia <=> ADP + Orthophosphate + CTP (R00571, EC 6.3.4.2). Catalysed by CTP synthase: CI109_102675 (43590550). Alternatively: ATP + UTP + L-Glutamine + H2O <=> ADP + Orthophosphate + CTP + L-Glutamate (R00573, EC 6.3.4.2). Catalysed by CTP synthase: CI109_102675.
4. CTP <=> CDP. ATP + CDP <=> ADP + CTP (R00570, EC 2.7.4.6). Catalysed by nucleoside-diphosphate kinase: CI109_104691, CI109_105936.

Reaction sequence 4 (genes listed for only part of it):
1. UDP => dUDP. Reaction R02018 (CI109_103558, CI109_106803, CI109_104474), as in step 7 of reaction sequence 2.
2. dUDP <=> dUTP. Reaction R02331 (CI109_104691, CI109_105936), as in step 8 of reaction sequence 2.
3. dUTP => dUMP. Reaction R02100.
4. dUMP => dTMP. Reaction R02101 or R06613.
5. dTMP => dTDP. ATP + dTMP <=> ADP + dTDP (R02094, EC 2.7.4.9). Catalysed by dTMP kinase: CI109_102403 (43588576).
6. dTDP <=> dTTP. ATP + dTDP <=> ADP + dTTP (R02093, EC 2.7.4.6). Catalysed by nucleoside-diphosphate kinase: CI109_104691, CI109_105936.

Further reactions:
5,6-Dihydrouracil <=> 3-Ureidopropionate. 5,6-Dihydrouracil + H2O <=> 3-Ureidopropionate (R02269, EC 3.5.2.2). Catalysed by dihydropyrimidinase: CI109_104266 (43588127), CI109_102027 (43592774).
(R)-5,6-Dihydrothymine <=> (R)-3-Ureidoisobutyrate. (R)-5,6-Dihydrothymine + H2O <=> (R)-3-Ureidoisobutyrate (R03055, EC 3.5.2.2). Catalysed by dihydropyrimidinase: CI109_104266, CI109_102027.
3-Oxopropanoate => 3-Hydroxypropanoate. 3-Hydroxypropanoate + NADP+ <=> 3-Oxopropanoate + NADPH + H+ (R09289, EC 1.1.1.-). Catalysed by 3-hydroxy acid dehydrogenase / malonic semialdehyde reductase: CI109_100200 (43591090).
Uracil => UMP. UMP + Diphosphate <=> Uracil + 5-Phospho-alpha-D-ribose 1-diphosphate (R00966, EC 2.4.2.9). Catalysed by uracil phosphoribosyltransferase: CI109_104668 (43590130), CI109_104676 (43590138).
UMP => Uridine. UMP + H2O <=> Uridine + Orthophosphate (R00963, EC 3.1.3.5). Catalysed by 5'-nucleotidase: CI109_105465 (43587486).
Uridine => UMP. ATP + Uridine <=> ADP + UMP (R00964, EC 2.7.1.48). Catalysed by uridine kinase: CI109_103747 (43585858).
Uridine => UMP. UTP + Uridine <=> UDP + UMP (R00967). Catalysed by uridine kinase: CI109_103747.
Uridine => UMP. GTP + Uridine <=> GDP + UMP (R00968, EC 2.7.1.48). Catalysed by uridine kinase: CI109_103747.
Uridine => UMP. ITP + Uridine <=> IDP + UMP (R00970). Catalysed by uridine kinase: CI109_103747.
Uridine => UMP. dGTP + Uridine <=> dGDP + UMP (R01880). Catalysed by uridine kinase: CI109_103747.
Uridine => UMP. dTTP + Uridine <=> dTDP + UMP (R02097). Catalysed by uridine kinase: CI109_103747.
Uridine => UMP. dCTP + Uridine <=> dCDP + UMP (R02327). Catalysed by uridine kinase: CI109_103747.
Uridine => UMP. dUTP + Uridine <=> dUDP + UMP (R02332). Catalysed by uridine kinase: CI109_103747.
dUMP => dUDP. ATP + dUMP <=> ADP + dUDP (R02098, EC 2.7.4.9). Catalysed by dTMP kinase: CI109_102403.
dUMP => Deoxyuridine. dUMP + H2O <=> Deoxyuridine + Orthophosphate (R02102, EC 3.1.3.5, 3.1.3.89). Catalysed by 5'-nucleotidase: CI109_105465; 5'-deoxynucleotidase: CI109_106419 (43587902).
dTMP => Thymidine. dTMP + H2O <=> Thymidine + Orthophosphate (R01569, EC 3.1.3.5, 3.1.3.89). Catalysed by 5'-nucleotidase: CI109_105465; 5'-deoxynucleotidase: CI109_106419.
Cytosine => Uracil. Cytosine + H2O <=> Uracil + Ammonia (R00974, EC 3.5.4.1). Catalysed by cytosine/creatinine deaminase: CI109_105119 (43587258).
Cytidine => CMP. ATP + Cytidine <=> ADP + CMP (R00513, EC 2.7.1.48). Catalysed by uridine kinase: CI109_103747.
CMP => Cytidine. CMP + H2O <=> Cytidine + Orthophosphate (R00511, EC 3.1.3.5). Catalysed by 5'-nucleotidase: CI109_105465.
Cytidine => CMP. UTP + Cytidine <=> UDP + CMP (R00516). Catalysed by uridine kinase: CI109_103747.
dCMP => dUMP. dCMP + H2O <=> dUMP + Ammonia (R01663, EC 3.5.4.12). Catalysed by dCMP deaminase: CI109_100178 (43591069).
dCMP => Deoxycytidine. dCMP + H2O <=> Deoxycytidine + Orthophosphate (R01664, EC 3.1.3.5, 3.1.3.89). Catalysed by 5'-nucleotidase: CI109_105465; 5'-deoxynucleotidase: CI109_106419.
2'-Deoxy-5-hydroxymethylcytidine-5'-diphosphate => 2'-Deoxy-5-hydroxymethylcytidine-5'-triphosphate. 2'-Deoxy-5-hydroxymethylcytidine-5'-diphosphate + ATP <=> 2'-Deoxy-5-hydroxymethylcytidine-5'-triphosphate + ADP (R00139, EC 2.7.4.6). Catalysed by nucleoside-diphosphate kinase: CI109_104691, CI109_105936.
Cytidine => CMP. GTP + Cytidine <=> GDP + CMP (R00517, EC 2.7.1.48). Catalysed by uridine kinase: CI109_103747.
Cytidine => CMP. dATP + Cytidine <=> dADP + CMP (R01548). Catalysed by uridine kinase: CI109_103747.
Cytidine => CMP. dGTP + Cytidine <=> dGDP + CMP (R02091). Catalysed by uridine kinase: CI109_103747.
Cytidine => CMP. dCTP + Cytidine <=> dCDP + CMP (R02371). Catalysed by uridine kinase: CI109_103747.
Cytidine => CMP. dUTP + Cytidine <=> dUDP + CMP (R02372). Catalysed by uridine kinase: CI109_103747.
5-Methylcytosine => Thymine. 5-Methylcytosine + H2O <=> Thymine + Ammonia (R01411, EC 3.5.4.1). Catalysed by cytosine/creatinine deaminase: CI109_105119.

The pathway described above: Pyrimidine metabolism - Kwoniella shandongensis
KEGG pathway ksn00240
Class: Metabolism > Nucleotide metabolism

Modules complete in this genome:
De novo pyrimidine biosynthesis, glutamine (+ PRPP) => UMP (M00051)
Deoxyribonucleotide biosynthesis, ADP/GDP/CDP/UDP => dATP/dGTP/dCTP/dUTP (M00053)
